EMBL GEMs Stenotrophomonas chelatiphaga DSM 21508: Reactions with no subsystem
Organism: Stenotrophomonas chelatiphaga DSM 21508
17 reactions and 10 genes.

- (S)-3-Hydroxydodecanoyl-CoA <=> H2O + Trans Dodec 2 enoyl CoA in the cytosol. 3 hydroxyacyl CoA dehydratase  3 hydroxydodecanoyl CoA, encoded by WP_057507562.1.
- Reduced FMN + Nicotinamide adenine dinucleotide phosphate => FMN + H+ + Nicotinamide adenine dinucleotide phosphate - reduced in the cytosol. NAD(P)H-flavin oxidoreductase (EC 1.5.1.39), encoded by WP_057509364.1.
- Glutaredoxin (oxidized) + 2 Reduced glutathione => Glutaredoxin (reduced) + Oxidized glutathione in the cytosol. Glutaredoxin reductase (EC 1.8.4.2), encoded by WP_042614176.1 or WP_057506987.1.
- 2 Reduced glutathione + S-Sulfo-L-cysteine <=> L-Cysteine + Oxidized glutathione + H+ + Sulfite in the cytosol. SCYSSL, no gene assigned.
- 0.000215957 10-Formyltetrahydrofolate + 0.497466 L-Alanine + 0.000215957 S-Adenosyl-L-methionine + 0.286451 L-Arginine + 0.233442 L-Asparagine + 0.233442 L-Aspartate + 52.4155 ATP + 0.00504062 Calcium + 0.00504062 Chloride + 0.000557809 Coenzyme A + 9.68419e-05 Co2+ + 0.129292 CTP + 0.000686609 Cu2+ + 0.0886878 L-Cysteine + 0.0253397 DATP + 0.0261638 DCTP + 0.0261638 DGTP + 0.0253397 DTTP + 0.000215957 Flavin adenine dinucleotide oxidized + 0.00650293 Fe2+ + 0.00756142 Fe3+ + 0.254849 L-Glutamine + 0.254849 L-Glutamate + 0.59329 Glycine + 0.208303 GTP + 47.0666 H2O + 0.0917461 L-Histidine + 0.281354 L-Isoleucine + 0.189029 Potassium + 0.436303 L-Leucine + 0.332324 L-Lysine + 0.148832 L-Methionine + 0.00840103 Magnesium + 0.000215957 5,10-Methylenetetrahydrofolate + 0.000669178 Mn2+ + 9.68419e-05 Menaquinol 8 + 0.00177318 Nicotinamide adenine dinucleotide + 0.000432883 Nicotinamide adenine dinucleotide phosphate + 0.179414 L-Phenylalanine + 0.214074 L-Proline + 0.000215957 Pyridoxal 5'-phosphate + 0.000215957 Riboflavin + 0.208977 L-Serine + 0.004201 Sulfate + 0.000215957 5,6,7,8-Tetrahydrofolate + 0.000215957 Thiamine diphosphate + 0.245675 L-Threonine + 0.0550478 L-Tryptophan + 0.133541 L-Tyrosine + 0.0968419 Undecaprenyl-diphospho-N-acetylmuramoyl-(N-acetylglucosamine)-L-ala-D-glu-meso-2,6-diaminopimeloyl-D-ala-D-ala + 0.139553 UTP + 0.409798 L-Valine + 0.000330231 Zinc => 52.2462 ADP + 52.2462 H+ + 52.242 Phosphate + 0.749462 Diphosphate in the cytosol. Biomass reaction, no gene assigned.
- Acetoacetyl-CoA + H+ + Nicotinamide adenine dinucleotide - reduced <=> Nicotinamide adenine dinucleotide + S 3 Hydroxybutyryl CoA in the cytosol. 3 hydroxyacyl CoA dehydrogenase  acetoacetyl CoA, encoded by WP_057506695.1.
- S 3 Hydroxybutyryl CoA <=> Crotonoyl-CoA + H2O in the cytosol. 3 hydroxyacyl CoA dehydratase  3 hydroxybutanoyl CoA, encoded by WP_057507562.1.
- (S)-2-Acetolactate + H+ + Nicotinamide adenine dinucleotide phosphate - reduced => (R)-2,3-Dihydroxy-3-methylbutanoate + Nicotinamide adenine dinucleotide phosphate in the cytosol. Acetohydroxy acid isomeroreductase (EC 1.1.1.86), encoded by WP_057509297.1.
- 3-Oxohexanoyl-CoA + Coenzyme A => Acetyl-CoA + Butanoyl-CoA in the cytosol. 3-ketoacyl-CoA thiolase (EC 2.3.1.9), encoded by WP_057508008.1 or WP_057509233.1.
- Acetoacetyl-CoA + Acetyl-CoA + H2O => Coenzyme A + H+ + Hydroxymethylglutaryl CoA in the cytosol. Hydroxymethylglutaryl CoA synthase (ir) (EC 2.3.3.10), no gene assigned.
- 3-Oxooctanoyl-CoA + Coenzyme A => Acetyl-CoA + Hexanoyl-CoA (n-C6:0CoA) in the cytosol. 3-ketoacyl-CoA thiolase (EC 2.3.1.9), encoded by WP_057509233.1.
- 3-Oxodecanoyl-CoA + Coenzyme A => Acetyl-CoA + Octanoyl-CoA (n-C8:0CoA) in the cytosol. 3-ketoacyl-CoA thiolase (EC 2.3.1.9), encoded by WP_057509233.1.
- 3-Oxododecanoyl-CoA + Coenzyme A => Acetyl-CoA + Decanoyl-CoA (n-C10:0CoA) in the cytosol. 3-ketoacyl-CoA thiolase (EC 2.3.1.9), encoded by WP_057509233.1.
- 3-Oxotetradecanoyl-CoA + Coenzyme A => Acetyl-CoA + Dodecanoyl-CoA (n-C12:0CoA) in the cytosol. 3-ketoacyl-CoA thiolase (EC 2.3.1.9), encoded by WP_057509233.1.
- 3-Oxohexadecanoyl-CoA + Coenzyme A => Acetyl-CoA + Tetradecanoyl-CoA (n-C14:0CoA) in the cytosol. 3-ketoacyl-CoA thiolase (EC 2.3.1.9), encoded by WP_057509233.1.
- L-Glutamate + N-Succinyl-2-L-amino-6-oxoheptanedioate => 2-Oxoglutarate + N-Succinyl-LL-2,6-diaminoheptanedioate in the cytosol. Succinyldiaminopimelate transaminase (EC 2.6.1.17), encoded by WP_057509166.1.
- D-Fructose => D-Glucose in the cytosol. Xylose isomerase (EC 5.3.1.5), encoded by WP_057508164.1.

Genes: WP_057507562.1, WP_057509364.1, WP_042614176.1, WP_057506987.1, WP_057506695.1, WP_057509297.1, WP_057508008.1, WP_057509233.1, WP_057509166.1, WP_057508164.1